# Solute transport > carrier-mediated transport > APC superfamily

Organism: Oryza sativa Japonica Group
Source: MapMan bin assignment (MapMan store resource 541)

Solute transport > carrier-mediated transport > APC superfamily > SulP family (14):
- LOC4324697 (probable sulfate transporter 3.5)
- LOC4325919 (molybdate transporter 2)
- LOC4331703 (sulfate transporter 3.1)
- LOC4331932 (low affinity sulfate transporter 3)
- LOC4331934 (low affinity sulfate transporter 3)
- LOC4331935 (sulfate transporter 1.2)
- LOC4331937 (sulfate transporter 1.2)
- LOC4337235 (probable sulfate transporter 3.3)
- LOC4340095 (probable sulfate transporter 3.4)
- LOC4344419 (molybdate transporter 1)
- LOC4345528 (sulfate transporter 1.2)
- LOC4346475 (sulfate transporter 4.1, chloroplastic)
- LOC4348651 (sulfate transporter 3.1)
- LOC9266924 (probable sulfate transporter 3.5)

Solute transport > carrier-mediated transport > APC superfamily > metal cation transporter (NRAMP) (7):
LOC4324486 LOC4328200 LOC4332012 LOC4342859 LOC4342862 LOC4352640 LOC9267339

Solute transport > carrier-mediated transport > APC superfamily > potassium cation transporter (HAK/KUP/KT) (26):
LOC4325737, LOC4326793, LOC4326820, LOC4326945, LOC4329486, LOC4329489, LOC4330614, LOC4333296, LOC4333298, LOC4335729, LOC4336950, LOC4336979, LOC4340724, LOC4341805, LOC4343344, LOC4344288, LOC4345789, LOC4345999, LOC4346918, LOC4347211, LOC4347862, LOC9269115, LOC9270408, LOC9271735, LOC_Os06g42030,
LOC_Os07g47350

Solute transport > carrier-mediated transport > APC superfamily > NCS-1 family (1):
LOC4330252

Solute transport > carrier-mediated transport > APC superfamily > NCS-2 family (14):
LOC4324758, LOC4325616, LOC4330689, LOC4333795, LOC4334620, LOC4338446, LOC4343268, LOC4345399, LOC4345589, LOC4346706, LOC4346932, LOC4350385, LOC4352654, LOC_Os05g33450

Solute transport > carrier-mediated transport > APC superfamily > AAAP family (59):
LOC9269491, LOC4327515, LOC4342775, LOC4340561, LOC4327977, LOC4325092, LOC4334572, LOC4338844, LOC4342343, LOC4351675, LOC4330966, LOC107275800, LOC4342166, LOC4336662, LOC4351717, LOC4332229, LOC4325094, LOC4337277, LOC4325958, LOC4352600, LOC_Os04g38660, LOC4324757, LOC4351877, LOC4344567, LOC4324999,
LOC4325959, LOC4336246, LOC4341650, LOC4324989, LOC4327987, LOC4330594, LOC107276054, LOC4341591, LOC4349989, LOC4326627, LOC4352231, LOC4336065, LOC4336684, LOC4330274, LOC4328577, LOC4340559, LOC4351676, LOC4341287, LOC4348107, LOC4336049, LOC4333560, LOC4336122, LOC4348621, LOC4351718, LOC4324749,
LOC4349885, LOC4340560, LOC4340751, LOC4341285, LOC107276021, LOC4330564, LOC4339758, LOC4338948, LOC107275597

Solute transport > carrier-mediated transport > APC superfamily > APC family (25):
- LOC107275890 (cationic amino acid transporter 6, chloroplastic)
- LOC4324220 (amino-acid permease BAT1 homolog)
- LOC4325538 (cationic amino acid transporter 5)
- LOC4325822 (amino-acid permease BAT1 homolog)
- LOC4325823 (amino-acid permease BAT1 homolog)
- LOC4325824 (amino-acid permease BAT1 homolog)
- LOC4326066 (amino-acid permease BAT1 homolog)
- LOC4330195 (cationic amino acid transporter 9, chloroplastic)
- LOC4330433 (polyamine transporter PUT1-like)
- LOC4332954 (probable polyamine transporter At3g13620)
- LOC4333307 (probable polyamine transporter At1g31830)
- LOC4333545 (cationic amino acid transporter 1)
- LOC4333602 (uncharacterized LOC4333602)
- LOC4335899 (amino-acid permease BAT1 homolog)
- LOC4336552 (cationic amino acid transporter 6, chloroplastic)
- LOC4341225 (cationic amino acid transporter 8, vacuolar)
- LOC4348708 (cationic amino acid transporter 3, mitochondrial)
- LOC4349818 (cationic amino acid transporter 6, chloroplastic)
- LOC4352634 (probable polyamine transporter At3g19553)
- LOC4352779 (histone-lysine N-methyltransferase ATXR7)
- LOC4352828 (cationic amino acid transporter 2, vacuolar)
- LOC9268868 (amino-acid permease BAT1 homolog)
- LOC_Os03g25840
- LOC_Os03g25869
- LOC_Os08g41370

Solute transport > carrier-mediated transport > APC superfamily > borate transporter (BOR) (3):
LOC107275818, LOC4352546, LOC4337963

Solute transport > carrier-mediated transport > APC superfamily > proton:urea symporter (DUR) (1):
- LOC4349520 (urea-proton symporter DUR3-like)

Solute transport > carrier-mediated transport > APC superfamily > aromatic amino acid transporter (HAAAP) (3):
- LOC4342752 (uncharacterized LOC4342752)
- LOC4344191 (uncharacterized LOC4344191)
- LOC_Os03g14915

Solute transport > carrier-mediated transport > APC superfamily > cation:chloride co-transporter (CCC) (2):
LOC4323905, LOC4345272

Identifier: 24.2.3
Parent bin: Solute transport > carrier-mediated transport
Child terms with annotated genes: Solute transport > carrier-mediated transport > APC superfamily > SulP family (14); Solute transport > carrier-mediated transport > APC superfamily > metal cation transporter (NRAMP) (7); Solute transport > carrier-mediated transport > APC superfamily > potassium cation transporter (HAK/KUP/KT) (26); Solute transport > carrier-mediated transport > APC superfamily > NCS-1 family (1); Solute transport > carrier-mediated transport > APC superfamily > NCS-2 family (14); Solute transport > carrier-mediated transport > APC superfamily > AAAP family (59); Solute transport > carrier-mediated transport > APC superfamily > APC family (25); Solute transport > carrier-mediated transport > APC superfamily > borate transporter (BOR) (3); Solute transport > carrier-mediated transport > APC superfamily > proton:urea symporter (DUR) (1); Solute transport > carrier-mediated transport > APC superfamily > aromatic amino acid transporter (HAAAP) (3); Solute transport > carrier-mediated transport > APC superfamily > cation:chloride co-transporter (CCC) (2)
